Galactose metabolism - Leuconostoc garlicum
KEGG pathway lgc00052
Organism: Leuconostoc garlicum (Prokaryotes > Bacteria > Bacilli > Leuconostoc)
Projected from a reference pathway through KEGG orthologs, so not all of it need apply to this organism.
Class: Metabolism > Carbohydrate metabolism

Galactose degradation, Leloir pathway, galactose => alpha-D-glucose-1P (module M00632, complete in this genome):
Step 1: D-Galactose <=> alpha-D-Galactose (R10619, EC 5.1.3.3). Catalysed by aldose 1-epimerase: A9176_00480, A9176_05735.
Step 2: alpha-D-Galactose => alpha-D-Galactose 1-phosphate. ATP + alpha-D-Galactose <=> ADP + alpha-D-Galactose 1-phosphate (R01092, EC 2.7.1.6). Catalysed by galactokinase: A9176_00490.
Step 3: alpha-D-Galactose 1-phosphate + UDP-glucose <=> UDP-alpha-D-galactose + D-Glucose 1-phosphate. UDP-glucose + alpha-D-Galactose 1-phosphate <=> D-Glucose 1-phosphate + UDP-alpha-D-galactose (R00955, EC 2.7.7.12). Catalysed by UDPglucose--hexose-1-phosphate uridylyltransferase: A9176_00485.
Step 4: UDP-alpha-D-galactose <=> UDP-glucose. UDP-glucose <=> UDP-alpha-D-galactose (R00291, EC 5.1.3.2). Catalysed by UDP-glucose 4-epimerase: A9176_03715.

Further reactions:
* UDP-alpha-D-galactose <=> UDP-alpha-D-galactofuranose (R00505, EC 5.4.99.9). Catalysed by UDP-galactopyranose mutase: A9176_08070.
* Lactose => alpha-D-Glucose + D-Galactose. Lactose + H2O <=> alpha-D-Glucose + D-Galactose (R01678, EC 3.2.1.23). Catalysed by beta-galactosidase: lacZ (A9176_00475).
* alpha-D-Glucose <=> alpha-D-Glucose 6-phosphate. ATP + alpha-D-Glucose <=> ADP + alpha-D-Glucose 6-phosphate (R01786, EC 2.7.1.2). Catalysed by glucokinase: A9176_08090.
* Galactan => D-Galactose. Galactan + H2O <=> D-Galactose + Galactan (R01105, EC 3.2.1.23). Catalysed by beta-galactosidase: lacZ.
* alpha-D-Galactosyl-(1->3)-1D-myo-inositol <=> D-Galactose + myo-Inositol. alpha-D-Galactosyl-(1->3)-1D-myo-inositol + H2O <=> myo-Inositol + D-Galactose (R01194, EC 3.2.1.22). Catalysed by alpha-galactosidase: A9176_00495.
* Raffinose => Sucrose. Raffinose + H2O <=> D-Galactose + Sucrose (R01103, EC 3.2.1.22). Catalysed by alpha-galactosidase: A9176_00495.
* Sucrose => D-Glucose + D-Fructose. Sucrose + H2O <=> D-Fructose + D-Glucose (R00801, EC 3.2.1.10, 3.2.1.20, 3.2.1.26). Catalysed by oligo-1,6-glucosidase: A9176_06680; alpha-glucosidase: A9176_05760; beta-fructofuranosidase: A9176_07980.
* Raffinose => Melibiose. Raffinose + H2O <=> Melibiose + D-Fructose (R02410, EC 3.2.1.26). Catalysed by beta-fructofuranosidase: A9176_07980.
* Melibiose => D-Galactose + D-Glucose. Melibiose + H2O <=> D-Galactose + D-Glucose (R01101, EC 3.2.1.22). Catalysed by alpha-galactosidase: A9176_00495.
* Stachyose => D-Galactose + Raffinose. Stachyose + H2O <=> Raffinose + D-Galactose (R03634, EC 3.2.1.22). Catalysed by alpha-galactosidase: A9176_00495.
* Stachyose => D-Gal alpha 1->6D-Gal alpha 1->6D-Glucose. Stachyose + H2O <=> D-Gal alpha 1->6D-Gal alpha 1->6D-Glucose + D-Fructose (R03635, EC 3.2.1.26). Catalysed by beta-fructofuranosidase: A9176_07980.
* D-Gal alpha 1->6D-Gal alpha 1->6D-Glucose => Melibiose + D-Galactose. D-Gal alpha 1->6D-Gal alpha 1->6D-Glucose + H2O <=> D-Galactose + Melibiose (R05549, EC 3.2.1.22). Catalysed by alpha-galactosidase: A9176_00495.
* D-Glucose 1-phosphate <=> UDP-glucose. UTP + D-Glucose 1-phosphate <=> Diphosphate + UDP-glucose (R00289, EC 2.7.7.9). Catalysed by UTP--glucose-1-phosphate uridylyltransferase: A9176_00170.
* D-Glucose 1-phosphate <=> alpha-D-Glucose 6-phosphate (R00959, EC 5.4.2.2). Catalysed by phosphoglucomutase: A9176_00145.
* 3-beta-D-Galactosyl-sn-glycerol <=> Glycerol + D-Galactose. 3-beta-D-Galactosyl-sn-glycerol + H2O <=> D-Galactose + Glycerol (R01104, EC 3.2.1.22). Catalysed by alpha-galactosidase: A9176_00495.
* Epimelibiose <=> D-Mannose + D-Galactose. Epimelibiose + H2O <=> D-Mannose + D-Galactose (R01329, EC 3.2.1.22). Catalysed by alpha-galactosidase: A9176_00495.
* Melibiitol <=> D-Sorbitol + D-Galactose. Melibiitol + H2O <=> D-Sorbitol + D-Galactose (R02926, EC 3.2.1.22). Catalysed by alpha-galactosidase: A9176_00495.

Modules complete in this genome:
* Galactose degradation, Leloir pathway, galactose => alpha-D-glucose-1P (M00632)
* UDP-Gal biosynthesis, Gal => UDP-Gal (M00554)
* UDP-Galf biosynthesis, UDP-Glc => UDP-Galf (M01004)
